One subsystem of EMBL GEMs Jannaschia pohangensis DSM 19073, a genome-scale metabolic model of Jannaschia pohangensis DSM 19073: 3 reactions and 1 gene.
The model file names no subsystems; reactions are grouped by the subsystem or pathway that their identifiers have in BiGG, VMH, KEGG or MetaCyc, so a group may be only a fragment of its pathway.

- Dodecanoate (n-C12:0) + 3 H+ + Malonyl-CoA + 2 Nicotinamide adenine dinucleotide phosphate - reduced => CO2 + Coenzyme A + H2O + 2 Nicotinamide adenine dinucleotide phosphate + Tetradecanoate (n-C14:0) in the cytosol. Fatty acid synthase  n C140 (EC 2.3.1.85), encoded by WP_092778238.1.
- H2O + Phosphatidylethanolamine (dihexadecanoyl, n-C16:0) => 2-Acyl-sn-glycero-3-phosphoethanolamine (n-C16:0) + H+ + Hexadecanoate (n-C16:0) in the cytosol. PLIPA1E160 (EC 3.1.1.32), no gene assigned.
- H2O + Phosphatidylethanolamine (dioctadecanoyl, n-C18:0) => 2-Acyl-sn-glycero-3-phosphoethanolamine (n-C18:0) + H+ + Octadecanoate (n-C18:0) in the cytosol. PLIPA1E180 (EC 3.1.1.32), no gene assigned.

Subsystem: Fatty Acid Metabolism